AMP biosynthesis via salvage pathway in Saccharopolyspora rectivirgula

Class: Purine metabolism. Proteins placed by automatic annotation (unreviewed entries).

Sub-pathway: AMP from ADP
Step 1 of 1: adenylate kinase (EC 2.7.4.3). Genes: adk (GU90_05285, A0A073BBS8)
  AMP + ATP = 2 ADP [RHEA:12973]

Sub-pathway: AMP from adenine
Step 1 of 1: adenine phosphoribosyltransferase (EC 2.4.2.7). Genes: apt (GU90_08235, A0A073AZE6)
  AMP + diphosphate = 5-phospho-alpha-D-ribose 1-diphosphate + adenine [RHEA:16609]
